Type IVB secretion/DNA transfer system in Humisphaera borealis M1803

Genome GCF_015169395.1 (Planctomycetota); 1 of 7 orthologous groups present.

- DotG, Type IVB secretion/DNA transfer system protein DotG/IcmE, contains pentapeptide repeats (COG1357): IPV69_RS10575 (WP_206295074.1, 243 aa)
Not found in this genome: DotC (COG6034), DotD (COG6035), DotE (COG6036), DotF (COG6037), DotH (COG6038), DotN (COG6039)
